Fatty Acid Degradation in Lysinibacillus massiliensis 4400831 CIP 108448 CCUG 49529
Subsystem of EMBL GEMs Lysinibacillus massiliensis 4400831 CIP 108448 CCUG 49529, a genome-scale metabolic model of Lysinibacillus massiliensis 4400831 CIP 108448 CCUG 49529. It holds 3 reactions and 8 genes.
The model file names no subsystems; reactions are grouped by the subsystem or pathway that their identifiers have in BiGG, VMH, KEGG or MetaCyc, so a group may be only a fragment of its pathway.

1. Acyl-CoA dehydrogenase (butanoyl-CoA) (ACOAD1), EC 1.3.99.2
   Crotonoyl-CoA + H+ + Nicotinamide adenine dinucleotide - reduced -> Butanoyl-CoA + Nicotinamide adenine dinucleotide  (cytosol)
   Genes: WP_036171174.1 or WP_036171216.1 or WP_036171218.1 or WP_036173088.1 or WP_036175940.1

2. Acyl-CoA dehydrogenase (hexanoyl-CoA) (ACOAD2), EC 1.3.1.44
   H+ + Trans-Hex-2-enoyl-CoA + Nicotinamide adenine dinucleotide - reduced -> Hexanoyl-CoA (n-C6:0CoA) + Nicotinamide adenine dinucleotide  (cytosol)
   Genes: WP_036171216.1 or WP_036171218.1

3. Fatty acid  CoA ligase  tetradecanoate (FACOAL140)
   ATP + Coenzyme A + Tetradecanoate (n-C14:0) -> AMP + Diphosphate + Tetradecanoyl-CoA (n-C14:0CoA)  (cytosol)
   Genes: WP_036173798.1 or WP_036175748.1 or WP_052126037.1